Phosphatidylglycerol biosynthesis in Candidatus Desulfovibrio trichonymphae

Class: Phospholipid metabolism. Proteins placed by automatic annotation (unreviewed entries).

Other members. Genes: pgpA (RSDT_1003, A0A1J1E3N0)
